Pathway: isradipine pharmacodynamics pathway
Species: Heterocephalus glaber
Database: Rat Genome Database Pathway Ontology annotations
Description: The pathway of isradipine-target interaction and of the biochemical or physiological responses to drug. The drug is a calcium channel blocker, particularly the L-type channel, used for the treatment of high blood pressure.  Genetic variations can cause differences in the response of the organism to the drug.
Identifier: PW:0001974
Parent terms: is a isradipine drug pathway
Evidence codes: ISO sequence orthology

Genes annotated directly: ISO from SMPDB (57):
- Cacna2d2 (calcium voltage-gated channel auxiliary subunit alpha2delta 2)
- Atp1a1 (ATPase Na+/K+ transporting subunit alpha 1)
- LOC101721060 (sodium/potassium-transporting ATPase subunit alpha-4)
- Abcc9 (ATP binding cassette subfamily C member 9)
- Atp1b2 (ATPase Na+/K+ transporting subunit beta 2)
- Kcnh2 (potassium voltage-gated channel subfamily H member 2)
- Slc8a1 (solute carrier family 8 member A1)
- Calm1 (calmodulin 1)
- Sntb1 (syntrophin beta 1)
- Kcnj5 (potassium inwardly rectifying channel subfamily J member 5)
- Mylk (myosin light chain kinase)
- Tnnt1 (troponin T1, slow skeletal type)
- Snta1 (syntrophin alpha 1)
- Atp1b1 (ATPase Na+/K+ transporting subunit beta 1)
- Fxyd2 (FXYD domain containing ion transport regulator 2)
- Atp1b3 (ATPase Na+/K+ transporting subunit beta 3)
- Plcb1 (phospholipase C beta 1)
- Kcnj11 (potassium inwardly rectifying channel subfamily J member 11)
- Atp1b4 (ATPase Na+/K+ transporting family member beta 4)
- Cacna1h (calcium voltage-gated channel subunit alpha1 H)
- Kcnk1 (potassium two pore domain channel subfamily K member 1)
- Sntb2 (syntrophin beta 2)
- Kcnj8 (potassium inwardly rectifying channel subfamily J member 8)
- Kcnq1 (potassium voltage-gated channel subfamily Q member 1)
- Atp1a3 (ATPase Na+/K+ transporting subunit alpha 3)
- Kcnj3 (potassium inwardly rectifying channel subfamily J member 3)
- Tnnt2 (troponin T2, cardiac type)
- Tpm1 (tropomyosin 1)
- Prkaca (protein kinase cAMP-activated catalytic subunit alpha)
- Tnni2 (troponin I2, fast skeletal type)
- Chrm2 (cholinergic receptor muscarinic 2)
- Kcna5 (potassium voltage-gated channel subfamily A member 5)
- Hcn4 (hyperpolarization activated cyclic nucleotide gated potassium channel 4)
- Cacnb1 (calcium voltage-gated channel auxiliary subunit beta 1)
- Kcne1 (potassium voltage-gated channel subfamily E regulatory subunit 1)
- Tnnt3 (troponin T3, fast skeletal type)
- Agtr1 (angiotensin II receptor type 1)
- LOC101710111 (sodium channel protein type 5 subunit alpha)
- Cacna1c (calcium voltage-gated channel subunit alpha1 C)
- Tnni1 (troponin I1, slow skeletal type)
- Cacna1g (calcium voltage-gated channel subunit alpha1 G)
- Itpr1 (inositol 1,4,5-trisphosphate receptor type 1)
- Prkar1a (protein kinase cAMP-dependent type I regulatory subunit alpha)
- Kcnj2 (potassium inwardly rectifying channel subfamily J member 2)
- Pln (phospholamban)
- Kcnj4 (potassium inwardly rectifying channel subfamily J member 4)
- Tnni3 (troponin I3, cardiac type)
- Dlg1 (discs large MAGUK scaffold protein 1)
- Atp2a2 (ATPase sarcoplasmic/endoplasmic reticulum Ca2+ transporting 2)
- Kcnip2 (potassium voltage-gated channel interacting protein 2)
- Tnnc1 (troponin C1, slow skeletal and cardiac type)
- Abcc8 (ATP binding cassette subfamily C member 8)
- Kcnd3 (potassium voltage-gated channel subfamily D member 3)
- Ryr2 (ryanodine receptor 2)
- Tpm2 (tropomyosin 2)
- Adrb1 (adrenoceptor beta 1)
- Kcne2 (potassium voltage-gated channel subfamily E regulatory subunit 2)
